A KEGG organism pathway
Organism: Dialister pneumosintes (Prokaryotes > Bacteria > other Bacillota > Dialister)
The steps and any description are KEGG's general ones. This genome's genes are matched to them by orthology.

[Reaction sequence 1]
(1) D-Fructose 6-phosphate => D-Glucosamine 6-phosphate. L-Glutamine + D-Fructose 6-phosphate <=> L-Glutamate + D-Glucosamine 6-phosphate (R00768, EC 2.6.1.16). Catalysed by glutamine---fructose-6-phosphate transaminase (isomerizing): BCB69_04070.
(2) D-Glucosamine 6-phosphate <=> alpha-D-Glucosamine 1-phosphate. alpha-D-Glucosamine 1-phosphate <=> D-Glucosamine 6-phosphate (R02060, EC 5.4.2.10). Catalysed by phosphoglucosamine mutase: BCB69_00620.
(3) alpha-D-Glucosamine 1-phosphate => N-Acetyl-alpha-D-glucosamine 1-phosphate. Acetyl-CoA + alpha-D-Glucosamine 1-phosphate <=> CoA + N-Acetyl-alpha-D-glucosamine 1-phosphate (R05332, EC 2.3.1.157). Catalysed by bifunctional UDP-N-acetylglucosamine pyrophosphorylase / glucosamine-1-phosphate N-acetyltransferase: BCB69_02255.
(4) N-Acetyl-alpha-D-glucosamine 1-phosphate => UDP-N-acetyl-alpha-D-glucosamine. UTP + N-Acetyl-alpha-D-glucosamine 1-phosphate <=> Diphosphate + UDP-N-acetyl-alpha-D-glucosamine (R00416, EC 2.7.7.23). Catalysed by bifunctional UDP-N-acetylglucosamine pyrophosphorylase / glucosamine-1-phosphate N-acetyltransferase: BCB69_02255.
(5) UDP-N-acetyl-alpha-D-glucosamine => UDP-N-acetyl-3-(1-carboxyvinyl)-D-glucosamine. Phosphoenolpyruvate + UDP-N-acetyl-alpha-D-glucosamine <=> UDP-N-acetyl-3-(1-carboxyvinyl)-D-glucosamine + Orthophosphate (R00660, EC 2.5.1.7). Catalysed by UDP-N-acetylglucosamine 1-carboxyvinyltransferase: BCB69_03475.
(6) UDP-N-acetyl-3-(1-carboxyvinyl)-D-glucosamine => UDP-N-acetylmuramate. UDP-N-acetylmuramate + NAD+ <=> UDP-N-acetyl-3-(1-carboxyvinyl)-D-glucosamine + NADH + H+ (R03191, EC 1.3.1.98). Catalysed by UDP-N-acetylmuramate dehydrogenase: BCB69_04165, BCB69_04625. Alternatively: UDP-N-acetylmuramate + NADP+ <=> UDP-N-acetyl-3-(1-carboxyvinyl)-D-glucosamine + NADPH + H+ (R03192, EC 1.3.1.98). Catalysed by UDP-N-acetylmuramate dehydrogenase: BCB69_04165, BCB69_04625.

[Further reactions]
D-Mannose 6-phosphate <=> D-Mannose 1-phosphate (R01818, EC 5.4.2.8). Catalysed by phosphomannomutase: BCB69_01950.
UDP-glucose <=> UDP-alpha-D-galactose (R00291, EC 5.1.3.2). Catalysed by UDP-glucose 4-epimerase: BCB69_01965.
UDP-N-acetyl-alpha-D-glucosamine <=> UDP-N-acetyl-D-mannosamine (R00420, EC 5.1.3.14). Catalysed by UDP-N-acetylglucosamine 2-epimerase (non-hydrolysing): BCB69_00350.

This pathway is Amino sugar and nucleotide sugar metabolism - Dialister pneumosintes.
KEGG pathway dpn00520
Class: Metabolism > Glycan biosynthesis and metabolism

[Modules complete in this genome]
UDP-GlcNAc biosynthesis, prokaryotes, Fru-6P => UDP-GlcNAc (M00909)
UDP-MurNAc biosynthesis, Fru-6P => UDP-MurNAc (M00995)
